Pathway: Cobalamin transport and metabolism - Aequorivita marisscotiae
KEGG pathway aequ04980
Organism: Aequorivita marisscotiae (Prokaryotes > Bacteria > Bacteroidota > Aequorivita)
The steps and any description are KEGG's general ones. This genome's genes are matched to them by orthology.
Only part of this genome's gene assignments is listed here.
Class: Organismal Systems > Digestive system

Interactions and regulation (reference wiring, genes placed by orthology)
* Key: -> activation, -| inhibition, => induced expression, =| repressed expression, --- binding, -+- dissociation, ..> indirect effect, -/- lost interaction, ... state change.
* Cobamide coenzyme -> scpA
* Cobamide coenzyme --- meaB
* meaB --- scpA

Genes
* scpA (QCQ61_15040): methylmalonyl-CoA mutase [K01847; EC 5.4.99.2]
* meaB (QCQ61_08400): GTPase [K07588; EC 3.6.5.-]
